L-arginine biosynthesis in Brevibacterium casei

Class: Amino-acid biosynthesis. Proteins placed by automatic annotation (unreviewed entries).

Sub-pathway: N(2)-acetyl-L-ornithine from L-glutamate
Step 1 of 4: amino-acid N-acetyltransferase (EC 2.3.1.1); glutamate N-acetyltransferase (EC 2.3.1.35). Genes: argJ (I6H47_14210, A0A7T3ZY83)
  L-glutamate + acetyl-CoA = N-acetyl-L-glutamate + CoA + H(+) [RHEA:24292]
  N(2)-acetyl-L-ornithine + L-glutamate = N-acetyl-L-glutamate + L-ornithine [RHEA:15349]
Step 3 of 4: N-acetyl-gamma-glutamyl-phosphate reductase (EC 1.2.1.38). Genes: argC (I6H47_14215, A0A7T3ZYD1)
  N-acetyl-L-glutamate 5-semialdehyde + phosphate + NADP(+) = N-acetyl-L-glutamyl 5-phosphate + NADPH + H(+) [RHEA:21588]
Step 4 of 4: acetylornithine transaminase (EC 2.6.1.11). Genes: argD (I6H47_14200, A0A7T3ZYI4)
  N(2)-acetyl-L-ornithine + 2-oxoglutarate = N-acetyl-L-glutamate 5-semialdehyde + L-glutamate [RHEA:18049]

Sub-pathway: carbamoyl phosphate from bicarbonate
Step 1 of 1: carbamoyl-phosphate synthase (glutamine-hydrolyzing) (EC 6.3.5.5). Genes: carA (I6H47_13060, A0A7T4DHW7)
  hydrogencarbonate + L-glutamine + 2 ATP + H2O = carbamoyl phosphate + L-glutamate + 2 ADP + phosphate + 2 H(+) [RHEA:18633]
  L-glutamine + H2O = L-glutamate + NH4(+) [RHEA:15889]
Step 1 of 1: carbamoyl-phosphate synthase (glutamine-hydrolyzing) (EC 6.3.5.5); carbamoyl-phosphate synthase (ammonia) (EC 6.3.4.16). Genes: carB (I6H47_13055, A0A7T4DJA0)
  hydrogencarbonate + L-glutamine + 2 ATP + H2O = carbamoyl phosphate + L-glutamate + 2 ADP + phosphate + 2 H(+) [RHEA:18633]
  hydrogencarbonate + NH4(+) + 2 ATP = carbamoyl phosphate + 2 ADP + phosphate + 2 H(+) [RHEA:18029]

Sub-pathway: L-arginine from L-ornithine and carbamoyl phosphate
Step 2 of 3: argininosuccinate synthase (EC 6.3.4.5). Genes: argG (I6H47_01315, A0A7T4DJQ9)
  L-citrulline + L-aspartate + ATP = 2-(N(omega)-L-arginino)succinate + AMP + diphosphate + H(+) [RHEA:10932]
Step 3 of 3: argininosuccinate lyase (EC 4.3.2.1). Genes: argH (I6H47_14185, A0A7T4DHW8)
  2-(N(omega)-L-arginino)succinate = fumarate + L-arginine [RHEA:24020]

Not placed at a step:
Other members. Genes: argR (I6H47_14190, A0A7T4DIL3)
